Pyrimidine metabolism in Allochromatium vinosum DSM 180
Subsystem of EMBL GEMs Allochromatium vinosum DSM 180, a genome-scale metabolic model of Allochromatium vinosum DSM 180. It holds 4 reactions and 3 genes.
The model file names no subsystems; reactions are grouped by the subsystem or pathway that their identifiers have in BiGG, VMH, KEGG or MetaCyc, so a group may be only a fragment of its pathway.

1. DCMP deaminase, EC 3.5.4.12
   DCMP + H+ + H2O <=> DUMP + Ammonium  (cytosol)
   Genes: WP_012970677.1

2. DCTP deaminase, EC 3.5.4.13
   CTP + H+ + H2O => Ammonium + UTP  (cytosol)
   Genes: WP_012970855.1

3. Nucleoside-triphosphatase (UTP), EC 3.6.1.5
   H2O + UTP => H+ + Phosphate + UDP  (cytosol)
   Genes: WP_012971591.1

4. Uridine kinase (ITP:Uridine), EC 2.7.1.48
   ITP + Uridine => H+ + IDP + UMP  (cytosol)